Organism: Capsicum annuum
Source: MapMan bin assignment (PLAZA 5.0)

Genes assigned to this bin (1):
- CAN.G9.23

MapMan bin: Lipid metabolism > galactolipid and sulfolipid biosynthesis > UDP-sulfoquinovose synthase
Identifier: 5.3.6
Parent bin: Lipid metabolism > galactolipid and sulfolipid biosynthesis
